Cytochrome c assembly in Metabacillus idriensis

Class: Protein modification. Proteins placed by automatic annotation (unreviewed entries).

Other members. Genes: resA (GJU41_16150, A0A6I2ME37)
